A KEGG organism pathway
Organism: Candidatus Blochmanniella camponoti (Prokaryotes > Bacteria > Enterobacteria > Blochmanniella)
Genes are placed on KEGG's reference pathway by orthology. The organism may not use every step.

[Genes]
- mnmA (M9394_00290): tRNA-uridine 2-sulfurtransferase [K00566; EC 2.8.1.13]
- thiI (M9394_02810): tRNA uracil 4-sulfurtransferase [K03151; EC 2.8.1.4]

This pathway is Sulfur relay system - Candidatus Blochmanniella camponoti.
KEGG pathway bhb04122
Class: Genetic Information Processing > Folding, sorting and degradation

Ubiquitin and ubiquitin-like proteins (Ubls) are signalling messengers that control many cellular functions, such as cell proliferation, apoptosis, and DNA repair. It is suggested that Ub-protein modification evolved from prokaryotic sulfurtransfer systems. Molybdenum cofactor (Moco) and thiamin are sulfur-containing cofactors whose biosynthesis includes a key sulfur transfer step that uses unique sulfur carrier proteins, MoaD and ThiS. Ubiquitin, MoaD, and ThiS are all structurally related proteins whose C-termini are activated through adenylation by homologous E1-like enzymes. s2T biosynthesis may share similar chemistry with Moco and thiamin synthesis. In Saccharomyces cerevisiae, Urm1 and Uba4 function as part of a ubl protein conjugation system, though they have sequence homology to bacterial sulfur-transfer enzymes and the ability to function in sulfur transfer.
